Organism: Ictidomys tridecemlineatus
Source: Rat Genome Database Pathway Ontology annotations
Evidence codes: ISO sequence orthology

Genes annotated directly: ISO from SMPDB (19):
Ahcy, Amd1, Bhmt, Cbs, Chdh, Cth, Dnmt1, Il4i1, Mars1, Mat2a, Mat2b, Msrb2, Msrb3, Mtap, Mtfmt, Mthfr, Mtr, Shmt1, Srm

Pathway: hypermethioninemia pathway
An inborn metabolic disorder resulting from alterations in the methionine cycle/metabolic pathway.
Identifier: PW:0001868
Synonyms: isolated persistent hypermethioninemia pathway; MAT deficiency pathway; MAT I/III deficiency pathway; methionine adenosyltransferase deficiency pathway; methionine adenosyltransferase I/III deficiency pathway
Parent terms: is a inborn error of amino acid metabolism pathway
